Organism: Penicillium coprophilum. Proteins placed by automatic annotation (unreviewed entries).

Sub-pathway: acetoacetyl-CoA from succinyl-CoA
Step 1 of 1: 3-oxoacid CoA-transferase (EC 2.8.3.5). Genes: PENCOP_c003G05747 (A0A1V6UX72)
  a 3-oxo acid + succinyl-CoA = a 3-oxoacyl-CoA + succinate [RHEA:24564]

Pathway: succinyl-CoA degradation (ketone metabolism) in Penicillium coprophilum.
